One subsystem of EMBL GEMs Haliea salexigens DSM 19537, a genome-scale metabolic model of Haliea salexigens DSM 19537: 12 reactions and 12 genes.
The model file names no subsystems; reactions are grouped by the subsystem or pathway that their identifiers have in BiGG, VMH, KEGG or MetaCyc, so a group may be only a fragment of its pathway.

- Acetyl-CoA + L-Homoserine ⇌ CoA + O Acetyl L homoserine in the cytosol. Homoserine O trans acetylase (EC 2.3.1.31), encoded by WP_027949732.1 or G533_RS23390 [WP_084638842_1] or (metW [WP_027950192_1] and metX [WP_027950193_1]).
- Hydrogen sulfide + O Acetyl L homoserine → Acetate + H+ + L-Homocysteine in the cytosol. O acetylhomoserine  thiol  lyase (EC 2.5.1.49), encoded by G533_RS0102330 [WP_027948575_1].
- S-Adenosyl-L-homocysteine + H2O ⇌ Adenosine + L-Homocysteine in the cytosol. Adenosylhomocysteinase (EC 3.3.1.1), encoded by ahcY [WP_027950205_1].
- 5-Methyltetrahydrofolate + L-Homocysteine → H+ + L-Methionine + 5,6,7,8-Tetrahydrofolate in the cytosol. Methionine synthase (EC 2.1.1.13), encoded by metH [WP_035527027_1].
- ATP + H2O + L-Methionine → S-Adenosyl-L-methionine + Phosphate + Diphosphate in the cytosol. Methionine adenosyltransferase (EC 2.5.1.6), encoded by metK [WP_027950206_1].
- S-Adenosyl-L-methionine + Cytosine ⇌ S-Adenosyl-L-homocysteine + H+ + 5-Methylcytosine in the cytosol. Cytosine 5 methyltransferase (EC 2.1.1.37), no gene assigned.
- H2O + L-Methionine → 2-Oxobutanoate + Ammonium + Methanethiol in the cytosol. Methionine g lyase (EC 4.4.1.11), encoded by G533_RS0107295 [WP_027949385_1].
- Hydrogen peroxide + L-Methionine → H2O + L-Methionine Sulfoxide in the cytosol. Methionine oxidation (spontaneous), spontaneous (no gene).
- L-Methionine Sulfoxide + Reduced thioredoxin → H2O + L-Methionine + Oxidized thioredoxin in the cytosol. L-methionine-S-oxide reductase (EC 1.8.4.14), encoded by msrB [WP_051229854_1] or (msrA [WP_027949053_1] and trxA [WP_027949757_1]).
- Hydrogen peroxide + L-Methionine → H2O + L-methionine-R-sulfoxide in the cytosol. Methionine oxidation 2 (spontaneous), spontaneous (no gene).
- L-methionine-R-sulfoxide + Reduced thioredoxin → H2O + L-Methionine + Oxidized thioredoxin in the cytosol. L-methionine-R-sulfoxide reductase (EC 1.8.4.14), encoded by msrB [WP_027949238_1] or msrB [WP_051229854_1] or (msrB [WP_027949238_1] and trxA [WP_027949757_1]).
- 5-Methyltetrahydrofolate + L-Homocysteine → L-Methionine + 5,6,7,8-Tetrahydrofolate in the cytosol. METS (EC 2.1.1.13), encoded by metH [WP_035527027_1].

Subsystem: Methionine Metabolism